Organism: Salvia hispanica

Inferred computationally, by protein orthology, from the curated rice pathway; names of forms and residue numbers follow that pathway's proteins.

Steps:

Reaction 1: Glutathione-disulfide reductase
GSSG + NADPH + H+ → 2 GSH + NADP+
Compartment: cytosol
Enzyme or catalyst: Homologues of glutathione-disulfide reductase (LOC_OS02G56850.1), glutathione-disulfide reductase (NADPH) activity (EC 1.8.1.7)
Where:
  GSSG = glutathione disulfide(2-)
  GSH = glutathionate(1-)
  Homologues of glutathione-disulfide reductase (LOC_OS02G56850.1) = any of g9254, g34302, g29117
Follows, from another pathway: glutathione peroxidase
Leads on, in another pathway, to: glutathione peroxidase

Genes (3): g29117, g34302, g9254

These steps make up the pathway: Glutathione redox reactions II
Plant Reactome R-SHI-1119298

Part of: Cofactor biosyntheses